Malonyl-CoA biosynthesis in Pseudomonas taeanensis MS-3

Class: Lipid metabolism. Proteins placed by automatic annotation (unreviewed entries).

Sub-pathway: malonyl-CoA from acetyl-CoA
Step 1 of 1: biotin carboxylase (EC 6.3.4.14). Genes: TMS3_0106205 (A0A0A1YNP9)
  N(6)-biotinyl-L-lysyl-[protein] + hydrogencarbonate + ATP = N(6)-carboxybiotinyl-L-lysyl-[protein] + ADP + phosphate + H(+) [RHEA:13501]
Step 1 of 1: acetyl-CoA carboxytransferase (EC 2.1.3.15). Genes: accA (TMS3_0110675, A0A0A1YJB6), accD (TMS3_0112325, A0A0A1YNL7)
  N(6)-carboxybiotinyl-L-lysyl-[protein] + acetyl-CoA = N(6)-biotinyl-L-lysyl-[protein] + malonyl-CoA [RHEA:54728]
